One subsystem of 2027290.27 (emmamglass/ProbioticsAndWomensHealth), a genome-scale metabolic model of Providencia huaxiensis: 8 reactions and 9 genes.
The model file names no subsystems; reactions are grouped by the subsystem or pathway that their identifiers have in BiGG, VMH, KEGG or MetaCyc, so a group may be only a fragment of its pathway.
The model names genes by KEGG entries, such as prq:CYG50_15055. These are probably homologs, not this organism's own genes.

1. Perillyl-alcohol:NAD+ oxidoreductase, EC 1.1.1.144
   Perillyl alcohol + NAD <=> Perillaldehyde + NADH + H+  (cytosol)
   Genes: ag:AAC25032

2. cis-2-Methyl-5-isopropylhexa-2,5-dienoyl-CoA hydro-lyase, EC 4.2.1.17
   cis-2-Methyl-5-isopropylhexa-2,5-dienoyl-CoA + H2O <=> 3-Hydroxy-2,6-dimethyl-5-methylene-heptanoyl-CoA  (cytosol)
   Genes: prq:CYG50_15055 or prq:CYG50_02435 or prq:CYG50_13155

3. trans-2-Methyl-5-isopropylhexa-2,5-dienoyl-CoA hydro-lyase, EC 4.2.1.17
   trans-2-Methyl-5-isopropylhexa-2,5-dienoyl-CoA + H2O <=> 3-Hydroxy-2,6-dimethyl-5-methylene-heptanoyl-CoA  (cytosol)
   Genes: prq:CYG50_15055 or prq:CYG50_02435 or prq:CYG50_13155

4. limonene,NADPH:oxygen oxidoreductase, EC 1.14.13.107
   (+)-Limonene + NADPH + O2 + H+ => Limonene oxide + H2O + NADP  (cytosol)
   Genes: mthn:4412656_02907

5. (S)-limonene,NADH:oxygen oxidoreductase, EC 1.14.13.107
   NADH + O2 + H+ + Limonene => (4S)-Limonene-1,2-epoxide + H2O + NAD  (cytosol)
   Genes: mthn:4412656_02907

6. Limonene 1,2-Monooxygenase, EC 1.14.13.107
   NADH + O2 + H+ + (+)-Limonene => H2O + NAD + Limonene oxide  (cytosol)
   Genes: mthn:4412656_02907

7. (S)-limonene,NADPH:oxygen oxidoreductase, EC 1.14.13.107
   NADPH + O2 + H+ + Limonene => H2O + NADP + (4S)-Limonene-1,2-epoxide  (cytosol)
   Genes: mthn:4412656_02907

8. 4-isopropenyl-7-methyloxepan-2-one lactonohydrolase, EC 3.1.1.83
   (4S,7R)-4-Isopropenyl-7-methyl-2-oxo-oxepanone + H2O => (3S)-6-Hydroxy-3-isopropenyl-heptanoate + H+  (cytosol)
   Genes: atn:FM020_16520 or lmoi:VV02_16325 or lmoi:VV02_08280 or kphy:AOZ06_24390

Genes: ag:AAC25032, prq:CYG50_15055, prq:CYG50_02435, prq:CYG50_13155, mthn:4412656_02907, atn:FM020_16520, lmoi:VV02_16325, lmoi:VV02_08280, kphy:AOZ06_24390

Subsystem: Limonene and pinene degradation